Organism: Elaeis guineensis
Source: MapMan bin assignment (PLAZA 5.0)

Genes assigned to this bin (3):
- p5.00_sc00001_p0447
- p5.00_sc00050_p0162
- p5.00_sc00166_p0023

MapMan bin: Protein biosynthesis > translation termination > ribosome recycling factor (RLI/ABCE)
Identifier: 17.6.1
Parent bin: Protein biosynthesis > translation termination
